One subsystem of Gut microbiome atlas model msp_1887, a genome-scale metabolic model of unclassified Sutterella (metagenomic species pangenome msp_1887): 4 reactions.
The model file names no subsystems; reactions are grouped by the subsystem or pathway that their identifiers have in BiGG, VMH, KEGG or MetaCyc, so a group may be only a fragment of its pathway.

1. D-Glyceraldehyde:NAD+ oxidoreductase, EC 1.2.1.3
   H2O + NAD + D-Glyceraldehyde => NADH + 2 H+ + Glycerate  (cytosol)

2. ATP:1,2-diacylglycerol 3-phosphotransferase, EC 2.7.1.107
   ATP + 1,2-Diacyl-sn-glycerol => ADP + 1,2-diacyl-sn-glycerol 3-phosphate  (cytosol)

3. 1-acylglycerol-3-phosphate O-acyltransferase, EC 2.3.1.51
   1-Acyl-sn-glycerol 3-phosphate + Acyl-CoA => CoA + 1,2-diacyl-sn-glycerol 3-phosphate  (cytosol)

4. 1,2-Diacyl-sn-glycerol acylhydrolase, EC 3.1.1.3, 3.1.1.79
   H2O + 1,2-Diacyl-sn-glycerol => Carboxylic acid + H+ + Glyceride  (cytosol)

Subsystem: Glycerolipid metabolism